# DNA damage response > interstrand crosslink (ICL) repair > dsDNA helicase (FANCJ)

Organism: Cucumis sativus L.
Source: MapMan bin assignment (PLAZA 5.0)

Genes assigned to this bin (2):
- CsaV3_4G037390
- CsaV3_4G037380

Identifier: 14.8.2
Parent bin: DNA damage response > interstrand crosslink (ICL) repair
